Transferases: transferring sulfur-containing groups (EC 2.8) in the metabolic network rhea_TRIAD of Trichoplax adhaerens (Trichoplax reptans)

- lipoyl synthase: 2 oxidized [2Fe-2S]-[ferredoxin] + [[Fe-S] cluster scaffold protein carrying a second [4Fe-4S](2+) cluster] + N(6)-octanoyl-L-lysyl-[protein] + 2 S-adenosyl-L-methionine <=> 2 reduced [2Fe-2S]-[ferredoxin] + N(6)-[(R)-dihydrolipoyl]-L-lysyl-[protein] + [[Fe-S] cluster scaffold protein] + 2 5'-deoxyadenosine + 2 hydrogen sulfide + 4 Fe(3+) + 2 L-methionine [generic compartment 1]. Genes: TRIADDRAFT_38449. EC 2.8.1.8
